Organism: Polyporus arcularius HHB13444. Proteins placed by automatic annotation (unreviewed entries).

Sub-pathway: L-homoserine from L-aspartate
Step 2 of 3: aspartate-semialdehyde dehydrogenase (EC 1.2.1.11). Genes: K466DRAFT_593199 (A0A5C3PYG9)
  L-aspartate 4-semialdehyde + phosphate + NADP(+) = 4-phospho-L-aspartate + NADPH + H(+) [RHEA:24284]
Step 3 of 3: homoserine dehydrogenase (EC 1.1.1.3). Genes: K466DRAFT_587129 (A0A5C3PA77)
  L-homoserine + NADP(+) = L-aspartate 4-semialdehyde + NADPH + H(+) [RHEA:15761]

Not placed at a step:
Other members. Genes: K466DRAFT_515257 (A0A5C3PSY1)

Pathway: L-methionine biosynthesis via de novo pathway (amino-acid biosynthesis) in Polyporus arcularius HHB13444.
